DUMP biosynthesis in Desulfatibacillum aliphaticivorans

Class: Pyrimidine metabolism. Proteins placed by automatic annotation (unreviewed entries).

Sub-pathway: dUMP from dCTP (dUTP route)
Step 2 of 2: dUTP diphosphatase (EC 3.6.1.23). Genes: dut (Dalk_4745, B8FCZ2)
  dUTP + H2O = dUMP + diphosphate + H(+) [RHEA:10248]
